Amino acid metabolism > biosynthesis > shikimate family > tryptophan > tryptophan synthase heterodimer > subunit beta
Beta vulgaris, MapMan bin assignment (PLAZA 5.0)

Identifier: 4.1.5.3.5.2
Parent bin: Amino acid metabolism > biosynthesis > shikimate family > tryptophan > tryptophan synthase heterodimer

Genes assigned to this bin (1):
- EL10Ac4g07905
